Lycopene biosynthesis in Nicotiana sylvestris

Class: Carotenoid biosynthesis. Proteins placed by automatic annotation (unreviewed entries).

Member: 15-cis-phytoene desaturase (EC 1.3.5.5). Genes: LOC104248773 (A0A1U7YXC5)
  2 a plastoquinone + 15-cis-phytoene = 9,9',15-tri-cis-zeta-carotene + 2 a plastoquinol [RHEA:30287]
Member: 9,9'-di-cis-zeta-carotene desaturase (EC 1.3.5.6). Genes: LOC104239912 (A0A1U7XTJ9)
  9,9'-di-cis-zeta-carotene + 2 a quinone = 7,7',9,9'-tetra-cis-lycopene + 2 a quinol [RHEA:30955]
Member: prolycopene isomerase (EC 5.2.1.13). Genes: LOC104243683 (A0A1U7XZ18)
  7,7',9,9'-tetra-cis-lycopene = all-trans-lycopene [RHEA:30971]
